One subsystem of EMBL GEMs Paenibacillus catalpae CGMCC 1 10784, a genome-scale metabolic model of Paenibacillus catalpae CGMCC 1 10784: 32 reactions and 24 genes.
The model file names no subsystems; reactions are grouped by the subsystem or pathway that their identifiers have in BiGG, VMH, KEGG or MetaCyc, so a group may be only a fragment of its pathway.

1. 4 aminobutyrate reversible transport in via proton symport
   4-Aminobutanoate [extracellular space] + H+ [extracellular space] <-> 4-Aminobutanoate [cytosol] + H+ [cytosol]
   Genes: WP_091186439.1 or WP_091189245.1

2. Acetaldehyde reversible transport
   Acetaldehyde [extracellular space] <-> Acetaldehyde [cytosol]
   Genes: none (spontaneous)

3. D arabinose reversible transport
   D Arabinose [extracellular space] <-> D Arabinose [cytosol]

4. L arganine reversible transport via proton symport
   L-Arginine [extracellular space] + H+ [extracellular space] -> L-Arginine [cytosol] + H+ [cytosol]
   Genes: WP_091186439.1

5. Benzoate transport (diffusion)
   Benzoate [extracellular space] <-> Benzoate [cytosol]
   Genes: none (spontaneous)

6. Lysine/Cadaverine antiporter
   1,5-Diaminopentane [cytosol] + H+ [extracellular space] + L-Lysine [extracellular space] -> H+ [cytosol] + L-Lysine [cytosol] + 1,5-Diaminopentane [extracellular space]

7. Choline transport via proton symport
   Choline [extracellular space] + H+ [extracellular space] <-> Choline [cytosol] + H+ [cytosol]

8. CO2 transporter via diffusion
   CO2 [extracellular space] <-> CO2 [cytosol]
   Genes: none (spontaneous)

9. D lactate transport via proton symport
   H+ [extracellular space] + D-Lactate [extracellular space] <-> H+ [cytosol] + D-Lactate [cytosol]

10. Deoxyribose transport via ABC system
   ATP [cytosol] + H2O [cytosol] + Deoxyribose [extracellular space] -> ADP [cytosol] + H+ [cytosol] + Phosphate [cytosol] + Deoxyribose [cytosol]
   Genes: WP_091186208.1 and WP_091186814.1 and WP_091188252.1 and WP_091190085.1

11. L-fucose transport via proton symport
   L-Fucose [extracellular space] + H+ [extracellular space] <-> L-Fucose [cytosol] + H+ [cytosol]

12. D-glucose transport in via proton symport
   D-Glucose [extracellular space] + H+ [extracellular space] -> D-Glucose [cytosol] + H+ [cytosol]
   Genes: WP_091190842.1

13. Glyceraldehyde facilitated diffusion
   D-Glyceraldehyde [extracellular space] <-> D-Glyceraldehyde [cytosol]

14. Guanine reversible transport via proton symport
   Guanine [extracellular space] + H+ [extracellular space] -> Guanine [cytosol] + H+ [cytosol]
   Genes: WP_091188513.1

15. H2O transport via diffusion
   H2O [extracellular space] <-> H2O [cytosol]
   Genes: none (spontaneous)

16. H2St
   Hydrogen sulfide [extracellular space] <-> Hydrogen sulfide [cytosol]
   Genes: none (spontaneous)

17. Hypoxanthine reversible transport via proton symport
   H+ [extracellular space] + Hypoxanthine [extracellular space] -> H+ [cytosol] + Hypoxanthine [cytosol]
   Genes: WP_091188513.1

18. Potassium reversible transport  via proton symport
   H+ [extracellular space] + Potassium [extracellular space] -> H+ [cytosol] + Potassium [cytosol]
   Genes: WP_091186401.1 or (WP_091185777.1 and WP_091186401.1) or (WP_091186401.1 and WP_091188279.1)

19. L lysine reversible transport via proton symport
   H+ [extracellular space] + L-Lysine [extracellular space] -> H+ [cytosol] + L-Lysine [cytosol]
   Genes: WP_091183038.1

20. Maltotetraose transport via ABC system, EC 3.6.3
   ATP [cytosol] + H2O [cytosol] + Maltotetraose [extracellular space] -> ADP [cytosol] + H+ [cytosol] + Maltotetraose [cytosol] + Phosphate [cytosol]
   Genes: WP_091184893.1 and WP_091187628.1 and WP_091187629.1

21. D mannose transport in via proton symport
   H+ [extracellular space] + D-Mannose [extracellular space] -> H+ [cytosol] + D-Mannose [cytosol]
   Genes: WP_091190842.1

22. Melibiose transport in via symport
   H+ [extracellular space] + Melibiose [extracellular space] -> H+ [cytosol] + Melibiose [cytosol]
   Genes: WP_091189527.1

23. Sodium proton antiporter  HNA is 11
   Sodium [cytosol] + H+ [extracellular space] -> H+ [cytosol] + Sodium [extracellular space]
   Genes: WP_091183071.1 or WP_091188320.1

24. Sodium proton antiporter (H:NA is 1.5)
   2 Sodium [cytosol] + 3 H+ [extracellular space] -> 3 H+ [cytosol] + 2 Sodium [extracellular space]
   Genes: WP_091183563.1

25. Ammonia reversible transport
   Ammonium [extracellular space] <-> Ammonium [cytosol]
   Genes: WP_091185385.1 (can also be spontaneous)

26. NMN permease
   NMN [extracellular space] -> NMN [cytosol]
   Genes: WP_091185642.1

27. NO transport (diffusion)
   Nitric oxide [extracellular space] <-> Nitric oxide [cytosol]

28. O2 transport  diffusion
   O2 [extracellular space] <-> O2 [cytosol]
   Genes: none (spontaneous)

29. Phosphate reversible transport via symport
   H+ [extracellular space] + Phosphate [extracellular space] <-> H+ [cytosol] + Phosphate [cytosol]
   Genes: WP_091188092.1

30. L proline reversible transport via proton symport
   H+ [extracellular space] + L-Proline [extracellular space] <-> H+ [cytosol] + L-Proline [cytosol]
   Genes: WP_091186439.1

31. SO4t4 2
   2 Sodium [extracellular space] + Sulfate [extracellular space] -> 2 Sodium [cytosol] + Sulfate [cytosol]
   Genes: WP_091185772.1

32. Spermidine transport out via proton antiport
   Spermidine [cytosol] + H+ [extracellular space] -> H+ [cytosol] + Spermidine [extracellular space]
   Genes: WP_091184541.1

Genes: WP_091186439.1, WP_091189245.1, WP_091186208.1, WP_091186814.1, WP_091188252.1, WP_091190085.1, WP_091190842.1, WP_091188513.1, WP_091186401.1, WP_091185777.1, WP_091188279.1, WP_091183038.1, WP_091184893.1, WP_091187628.1, WP_091187629.1, WP_091189527.1, WP_091183071.1, WP_091188320.1, WP_091183563.1, WP_091185385.1, WP_091185642.1, WP_091188092.1, WP_091185772.1, WP_091184541.1

Subsystem: Transport, extracellular